Nitrogen metabolism in Zymoseptoria brevis
Subsystem of Zymoseptoria_brevis_gca_000966595.ASM96659v1-M-810.5470989025257 (icakin/zt-temperature-prothioconazole), a genome-scale metabolic model of Zymoseptoria brevis. It holds 7 reactions and 3 genes.
The model file names no subsystems; reactions are grouped by the subsystem or pathway that their identifiers have in BiGG, VMH, KEGG or MetaCyc, so a group may be only a fragment of its pathway.

reaction | equation | compartment | EC | gene rule | PMID
UF00800_C: nitrite:NAD+ oxidoreductase; NADH:nitrate oxidoreductase (1.7.1.2|1.7.1.3) | H+ + NADH(2-) + nitrate → water + NAD(1-) + nitrite | cytosol | 1.7.1.1, 1.7.1.2 | KJX97897 | -
UF00802_C: ammonia:NADP+ oxidoreductase (1.7.1.4) | 3 NADPH(4-) + nitrite + 5 H+ → 2 water + 3 NADP(3-) + ammonium | cytosol | 1.7.1.4 | KJX97898 | -
UF00803_C: ammonia:NAD+ oxidoreductase (1.7.1.4|1.7.1.15) | 3 NADH(2-) + nitrite + 5 H+ → 2 water + 3 NAD(1-) + ammonium | cytosol | 1.7.1.4, 1.7.1.15 | KJX97898 | -
UF00801_C: nitrite:NADP+ oxidoreductase (1.7.1.2|1.7.1.3) | H+ + NADPH(4-) + nitrate → water + NADP(3-) + nitrite | cytosol | 1.7.1.2, 1.7.1.3 | KJX97897 | -
UF01964_C: carbonate hydro-lyase (carbon-dioxide-forming) (4.2.1.1) | carbon dioxide + water ⇌ H+ + hydrogencarbonate | cytosol | 4.2.1.1 | KJX99004 | -
UF01964_M: carbonate hydro-lyase (carbon-dioxide-forming) (4.2.1.1) | carbon dioxide + water ⇌ H+ + hydrogencarbonate | mitochondrion | 4.2.1.1 | KJX99004 | -
UF01964_N: carbonate hydro-lyase (carbon-dioxide-forming) (4.2.1.1) | carbon dioxide + water ⇌ H+ + hydrogencarbonate | nucleus | 4.2.1.1 | KJX99004 | -

Genes: KJX97897, KJX97898, KJX99004